S1PR1: predicted functional interactions
Reactome functional interaction network. Organism: Homo sapiens.

- S1PR1 has a predicted functional interaction (classifier score) with ADGRL4 (0.89), CD47 (0.89), CDH5 (0.89), GNAQ (0.89), GPR4 (0.88), S1PR2 (0.94).